Pathway: Folate biosynthesis - Neodiprion pinetum (white pine sawfly)
KEGG pathway npt00790
Organism: Neodiprion pinetum (white pine sawfly) (Eukaryotes > Animals > Insects > Hymenoptera)
The steps and any description are KEGG's general ones. This genome's genes are matched to them by orthology.
Class: Metabolism > Metabolism of cofactors and vitamins

Tetrahydrobiopterin biosynthesis, GTP => BH4 (module M00842, complete in this genome)
1. GTP => Formamidopyrimidine nucleoside triphosphate. GTP + H2O <=> Formamidopyrimidine nucleoside triphosphate (R00428, EC 3.5.4.16). Catalysed by GTP cyclohydrolase IA: 124222817.
2. Formamidopyrimidine nucleoside triphosphate => 2,5-Diaminopyrimidine nucleoside triphosphate. Formamidopyrimidine nucleoside triphosphate + H2O <=> 2,5-Diaminopyrimidine nucleoside triphosphate + Formate (R05046, EC 3.5.4.16). Catalysed by GTP cyclohydrolase IA: 124222817.
3. 2,5-Diaminopyrimidine nucleoside triphosphate <=> 2,5-Diamino-6-(5'-triphosphoryl-3',4'-trihydroxy-2'-oxopentyl)-amino-4-oxopyrimidine (R05048, EC 3.5.4.16). Catalysed by GTP cyclohydrolase IA: 124222817.
4. 2,5-Diamino-6-(5'-triphosphoryl-3',4'-trihydroxy-2'-oxopentyl)-amino-4-oxopyrimidine => 7,8-Dihydroneopterin 3'-triphosphate. 7,8-Dihydroneopterin 3'-triphosphate + H2O <=> 2,5-Diamino-6-(5'-triphosphoryl-3',4'-trihydroxy-2'-oxopentyl)-amino-4-oxopyrimidine (R04639, EC 3.5.4.16). Catalysed by GTP cyclohydrolase IA: 124222817.
5. 7,8-Dihydroneopterin 3'-triphosphate => 6-Pyruvoyltetrahydropterin. 7,8-Dihydroneopterin 3'-triphosphate <=> 6-Pyruvoyltetrahydropterin + Triphosphate (R04286, EC 4.2.3.12). Catalysed by 6-pyruvoyltetrahydropterin/6-carboxytetrahydropterin synthase: purple (124223847).
6. 6-Pyruvoyltetrahydropterin => Tetrahydrobiopterin. Tetrahydrobiopterin + 2 NADP+ <=> 6-Pyruvoyltetrahydropterin + 2 NADPH + 2 H+ (R08208, EC 1.1.1.153). Catalysed by sepiapterin reductase: 124218099, 124218100, 124218101.

Molybdenum cofactor biosynthesis, GTP => molybdenum cofactor (module M00880, complete in this genome)
1. GTP => (8S)-3',8-Cyclo-7,8-dihydroguanosine 5'-triphosphate. GTP + S-Adenosyl-L-methionine + Reduced acceptor <=> (8S)-3',8-Cyclo-7,8-dihydroguanosine 5'-triphosphate + 5'-Deoxyadenosine + L-Methionine + Acceptor (R09394, EC 4.1.99.22). Catalysed by GTP 3',8-cyclase / cyclic pyranopterin monophosphate synthase: Mocs1 (124222792).
2. (8S)-3',8-Cyclo-7,8-dihydroguanosine 5'-triphosphate => Precursor Z. (8S)-3',8-Cyclo-7,8-dihydroguanosine 5'-triphosphate + H2O <=> Precursor Z + Diphosphate (R11372, EC 4.6.1.17). Catalysed by GTP 3',8-cyclase / cyclic pyranopterin monophosphate synthase: Mocs1.
3. Precursor Z => Molybdopterin. Precursor Z + 2 Thiocarboxy-[sulfur-carrier protein] <=> Molybdopterin + 2 Sulfur-carrier protein (R09395, EC 2.8.1.12). Catalysed by molybdopterin synthase catalytic subunit: Mocs2B (124216336).
4. Molybdopterin => Adenylated molybdopterin. ATP + Molybdopterin <=> Diphosphate + Adenylated molybdopterin (R09726, EC 2.7.7.75). Catalysed by gephyrin: cin (124221192).
5. Adenylated molybdopterin => Molybdoenzyme molybdenum cofactor. Adenylated molybdopterin + Molybdate <=> Molybdoenzyme molybdenum cofactor + AMP + H2O (R09735, EC 2.10.1.1). Catalysed by gephyrin: cin.

Tetrahydrofolate biosynthesis, GTP => THF (module M00126, partly present)
1. GTP => Formamidopyrimidine nucleoside triphosphate. Reaction R00428 (124222817), as in step 1 of module M00842.
2. Formamidopyrimidine nucleoside triphosphate => 2,5-Diaminopyrimidine nucleoside triphosphate. Reaction R05046 (124222817), as in step 2 of module M00842.
3. 2,5-Diaminopyrimidine nucleoside triphosphate => 2,5-Diamino-6-(5'-triphosphoryl-3',4'-trihydroxy-2'-oxopentyl)-amino-4-oxopyrimidine. Reaction R05048 (124222817), as in step 3 of module M00842.
4. 2,5-Diamino-6-(5'-triphosphoryl-3',4'-trihydroxy-2'-oxopentyl)-amino-4-oxopyrimidine => 7,8-Dihydroneopterin 3'-triphosphate. Reaction R04639 (124222817), as in step 4 of module M00842.
5. 7,8-Dihydroneopterin 3'-triphosphate => Dihydroneopterin phosphate. Reaction R04638. No gene is listed for this step.
6. Dihydroneopterin phosphate => 7,8-Dihydroneopterin. Reaction R04621. No gene is listed for this step.
Alternative to steps 5-6: 7,8-Dihydroneopterin 3'-triphosphate => 7,8-Dihydroneopterin. 7,8-Dihydroneopterin 3'-triphosphate + 3 H2O <=> 7,8-Dihydroneopterin + 3 Orthophosphate (R04620, EC 3.1.3.1). Catalysed by alkaline phosphatase: 124219306, 124219697, 124220130, 124220131, 124222189.
7. 7,8-Dihydroneopterin => 6-(Hydroxymethyl)-7,8-dihydropterin. Reaction R03504. No gene is listed for this step.
8. 6-(Hydroxymethyl)-7,8-dihydropterin => 6-Hydroxymethyl-7,8-dihydropterin diphosphate. Reaction R03503. No gene is listed for this step.
9. From the product of step 7: 6-(Hydroxymethyl)-7,8-dihydropterin => Dihydropteroate. Reaction R03066. No gene is listed for this step.
10. From the product of step 8: 6-Hydroxymethyl-7,8-dihydropterin diphosphate => Dihydropteroate. Reaction R03067. No gene is listed for this step.
11. Dihydropteroate => Dihydrofolate. ATP + Dihydropteroate + L-Glutamate <=> ADP + Orthophosphate + Dihydrofolate (R02237, EC 6.3.2.17). Catalysed by folylpolyglutamate synthase: Fpgs1 (124211008).
12. Dihydrofolate <=> Tetrahydrofolate. Tetrahydrofolate + NAD+ <=> Dihydrofolate + NADH + H+ (R00936, EC 1.5.1.3). Catalysed by dihydrofolate reductase: Dhfr (124213943). Alternatively: Tetrahydrofolate + NADP+ <=> Dihydrofolate + NADPH + H+ (R00939, EC 1.5.1.3). Catalysed by dihydrofolate reductase: Dhfr.

Further reactions
7,8-Dihydroneopterin 3'-triphosphate => 6-Carboxy-5,6,7,8-tetrahydropterin. 7,8-Dihydroneopterin 3'-triphosphate + H2O <=> 6-Carboxy-5,6,7,8-tetrahydropterin + Acetaldehyde + Triphosphate (R09959, EC 4.1.2.50). Catalysed by 6-pyruvoyltetrahydropterin/6-carboxytetrahydropterin synthase: purple.
Dihydrofolate <=> Folate. Dihydrofolate + NAD+ <=> Folate + NADH + H+ (R02235, EC 1.5.1.3). Catalysed by dihydrofolate reductase: Dhfr.
Folate => Tetrahydrofolate. Tetrahydrofolate + 2 NAD+ <=> Folate + 2 NADH + 2 H+ (R00937, EC 1.5.1.3). Catalysed by dihydrofolate reductase: Dhfr.
Tetrahydrofolate <=> THF-L-glutamate. ATP + Tetrahydrofolate + L-Glutamate <=> ADP + Orthophosphate + THF-L-glutamate (R00942, EC 6.3.2.17). Catalysed by folylpolyglutamate synthase: Fpgs1.
Folate => Tetrahydrofolate. Tetrahydrofolate + 2 NADP+ <=> Folate + 2 NADPH + 2 H+ (R00940, EC 1.5.1.3). Catalysed by dihydrofolate reductase: Dhfr.
Dihydrofolate <=> Folate. Dihydrofolate + NADP+ <=> Folate + NADPH + H+ (R02236, EC 1.5.1.3). Catalysed by dihydrofolate reductase: Dhfr.
6-Pyruvoyltetrahydropterin => 6-Lactoyl-5,6,7,8-tetrahydropterin. 6-Lactoyl-5,6,7,8-tetrahydropterin + NADP+ <=> 6-Pyruvoyltetrahydropterin + NADPH + H+ (R04285, EC 1.1.1.184, 1.1.1.21). Catalysed by aldehyde reductase: 124222362, 124222364, 124222365, 124222367, 124222368; carbonyl reductase 1: 124223802, 124223803, 124223806, 124223807.
6-Lactoyl-5,6,7,8-tetrahydropterin => Tetrahydrobiopterin. Tetrahydrobiopterin + NADP+ <=> 6-Lactoyl-5,6,7,8-tetrahydropterin + NADPH + H+ (R01813, EC 1.1.1.153). Catalysed by sepiapterin reductase: 124218099, 124218100, 124218101.
Tetrahydrobiopterin => 4a-Hydroxytetrahydrobiopterin. L-Phenylalanine + Tetrahydrobiopterin + Oxygen <=> L-Tyrosine + 4a-Hydroxytetrahydrobiopterin (R07211, EC 1.14.16.1). Catalysed by phenylalanine-4-hydroxylase: Hn (124211090).
4a-Hydroxytetrahydrobiopterin => Dihydrobiopterin. 4a-Hydroxytetrahydrobiopterin <=> Dihydrobiopterin + H2O (R04734, EC 4.2.1.96). Catalysed by 4a-hydroxytetrahydrobiopterin dehydratase: Pcd (124216622).
Dihydrobiopterin <=> Tetrahydrobiopterin. Dihydrobiopterin + NADH + H+ <=> Tetrahydrobiopterin + NAD+ (R01793, EC 1.5.1.34). Catalysed by dihydropteridine reductase: Dhpr (124214170).
Tetrahydrobiopterin => 4a-Hydroxytetrahydrobiopterin. L-Tyrosine + Tetrahydrobiopterin + Oxygen <=> 3,4-Dihydroxy-L-phenylalanine + 4a-Hydroxytetrahydrobiopterin (R07212, EC 1.14.16.2). Catalysed by tyrosine 3-monooxygenase: ple (124213463).
Tetrahydrobiopterin => 4a-Hydroxytetrahydrobiopterin. L-Tryptophan + Tetrahydrobiopterin + Oxygen <=> 5-Hydroxy-L-tryptophan + 4a-Hydroxytetrahydrobiopterin (R07213, EC 1.14.16.4). Catalysed by tryptophan 5-monooxygenase: Trhn (124210952).
Dihydrobiopterin <=> Tetrahydrobiopterin. Dihydrobiopterin + NADPH + H+ <=> Tetrahydrobiopterin + NADP+ (R01794, EC 1.5.1.34). Catalysed by dihydropteridine reductase: Dhpr.
7,8-Dihydrobiopterin => Tetrahydrobiopterin. Tetrahydrobiopterin + NADP+ <=> 7,8-Dihydrobiopterin + NADPH + H+ (R11765, EC 1.5.1.3). Catalysed by dihydrofolate reductase: Dhfr.
Sepiapterin => 7,8-Dihydrobiopterin. 7,8-Dihydrobiopterin + NADP+ <=> Sepiapterin + NADPH + H+ (R02975, EC 1.1.1.153, 1.1.1.184). Catalysed by sepiapterin reductase: 124218099, 124218100, 124218101; carbonyl reductase 1: 124223802, 124223803, 124223806, 124223807.
6-Pyruvoyltetrahydropterin => 6-(1'-Hydroxy-2'-oxopropyl)-tetrahydropterin. 6-(1'-Hydroxy-2'-oxopropyl)-tetrahydropterin + NADP+ <=> 6-Pyruvoyltetrahydropterin + NADPH + H+ (R11763, EC 1.1.1.153). Catalysed by sepiapterin reductase: 124218099, 124218100, 124218101.
6-(1'-Hydroxy-2'-oxopropyl)-tetrahydropterin => Tetrahydrobiopterin. Tetrahydrobiopterin + NADP+ <=> 6-(1'-Hydroxy-2'-oxopropyl)-tetrahydropterin + NADPH + H+ (R11764, EC 1.1.1.21). Catalysed by aldehyde reductase: 124222362, 124222364, 124222365, 124222367, 124222368.
Molybdoenzyme molybdenum cofactor => Thio-molybdenum cofactor. Molybdoenzyme molybdenum cofactor + L-Cysteine + Reduced acceptor + H+ <=> Thio-molybdenum cofactor + L-Alanine + H2O + Acceptor (R11583, EC 2.8.1.9). Catalysed by molybdenum cofactor sulfurtransferase: mal (124216339).
THF-polyglutamate <=> THF-polyglutamate. ATP + THF-polyglutamate(n) + L-Glutamate <=> ADP + Orthophosphate + THF-polyglutamate(n+1) (R04241, EC 6.3.2.17). Catalysed by folylpolyglutamate synthase: Fpgs1.

Modules complete in this genome
Tetrahydrobiopterin biosynthesis, GTP => BH4 (M00842)
Molybdenum cofactor biosynthesis, GTP => molybdenum cofactor (M00880)
